Organism: Clostridium fermenticellae. Proteins placed by automatic annotation (unreviewed entries).

Sub-pathway: L-alanine and anthranilate from L-kynurenine
Step 1 of 1: kynureninase (EC 3.7.1.3). Genes: kynU (D4Z93_07965, A0A386H4K2)
  3-hydroxy-L-kynurenine + H2O = 3-hydroxyanthranilate + L-alanine + H(+) [RHEA:25143]
  L-kynurenine + H2O = anthranilate + L-alanine + H(+) [RHEA:16813]

Pathway: L-kynurenine degradation (amino-acid degradation) in Clostridium fermenticellae.
